One subsystem of EMBL GEMs Bartonella schoenbuchensis R1, a genome-scale metabolic model of Bartonella schoenbuchensis R1: 7 reactions and 5 genes.
The model file names no subsystems; reactions are grouped by the subsystem or pathway that their identifiers have in BiGG, VMH, KEGG or MetaCyc, so a group may be only a fragment of its pathway.

- 2-Demethylmenaquinol 8 [cytosol] + Dimethyl sulfoxide [extracellular space] → 2-Demethylmenaquinone 8 [cytosol] + Dimethyl sulfide [extracellular space] + H2O [extracellular space]. Dimethyl sulfoxide reductase (Demethylmenaquinol 8), no gene assigned.
- Glycerol 3-phosphate + Ubiquinone-8 → Dihydroxyacetone phosphate + Ubiquinol-8 in the cytosol. Glycerol-3-phosphate dehydrogenase (ubiquinone-8), encoded by WP_078689730.1.
- L-Lactate + Ubiquinone-8 → Pyruvate + Ubiquinol-8 in the cytosol. L-Lactate dehydrogenase (ubiquinone) (EC 1.1.2.3), encoded by WP_078689394.1.
- L-Lactate + Menaquinone 8 → Menaquinol 8 + Pyruvate in the cytosol. L-Lactate dehydrogenase (menaquinone) (EC 1.1.2.3), encoded by WP_078689394.1.
- H+ + NADPH + Ubiquinone-8 → NADP+ + Ubiquinol-8 in the cytosol. NADPH Quinone Reductase (Ubiquinone-8), encoded by WP_078689679.1.
- H+ + NADPH + Ubiquinone → NADP+ + Ubiquinol in the cytosol. QRr, encoded by WP_078689679.1.
- H+ + NADPH + Oxidized thioredoxin → NADP+ + Reduced thioredoxin in the cytosol. Thioredoxin reductase (NADPH) (EC 1.8.1.9), encoded by WP_078689974.1 or (WP_078689286.1 and WP_078689974.1).

Subsystem: Oxidative Phosphorylation